Dilated cardiomyopathy - Pteronotus mesoamericanus (Parnell's mustached bat)
KEGG pathway ppam05414
Organism: Pteronotus mesoamericanus (Parnell's mustached bat) (Eukaryotes > Animals > Mammals > Chiroptera)
Projected from a reference pathway through KEGG orthologs, so not all of it need apply to this organism.
Class: Human Diseases > Cardiovascular disease

Dilated cardiomyopathy (DCM) is a heart muscle disease characterised by dilation and impaired contraction of the left or both ventricles that results in progressive heart failure and sudden cardiac death from ventricular arrhythmia. Genetically inherited forms of DCM ("familial" DCM) have been identified in 25-35% of patients presenting with this disease, and the inherited gene defects are an important cause of "familial" DCM. The pathophysiology may be separated into two categories: defects in force generation and defects in force transmission. In cases where an underlying pathology cannot be identified, the patient is diagnosed with an "idiopathic" DCM. Current hypotheses regarding causes of "idiopathic" DCM focus on myocarditis induced by enterovirus and subsequent autoimmune myocardium impairments. Antibodies to the beta1-adrenergic receptor (beta1AR), which are detected in a substantial number of patients with "idiopathic" DCM, may increase the concentration of intracellular cAMP and intracellular Ca2+, a condition often leading to a transient hyper-performance of the heart followed by depressed heart function and heart failure.

## Interactions and regulation (reference wiring, genes placed by orthology)
* LAMA2/LAMA1 binds DAG1.
* DAG1 binds DAG1.
* DAG1 binds DMD and the complex of SGCD + SGCG/SGCZ + SGCB + SGCA/SGCE.
* DMD binds ACTB/ACTG1.
* 129064951 [IGH] activates ADRB1.
* ADRB1 activates GNAS/129070597 [GNAS].
* GNAS/129070597 [GNAS] activates ADCY1 group (ADCY1, ADCY2, ADCY3, ADCY4, ADCY5, ADCY6, ADCY7, ADCY8, ADCY9).
* ADCY1 group activates 3',5'-Cyclic AMP.
* 3',5'-Cyclic AMP activates PRKACA/PRKACB.
* PRKACA/PRKACB activates CACNA1C group (CACNA1C, CACNA1D, CACNA1F, CACNA1S, CACNB1, CACNB2, CACNB3, CACNB4, CACNA2D1, CACNA2D2, CACNA2D3, CACNA2D4, CACNG1, CACNG2, CACNG3, CACNG4, CACNG5, CACNG6, CACNG7, CACNG8) and RYR2 by phosphorylation.
* PRKACA/PRKACB inhibits PLN by phosphorylation.
* PLN inhibits ATP2A3/ATP2A1/ATP2A2.
* The complex of ITGA1 group (ITGA1, ITGA2, ITGA2B, ITGA3, ITGA4, ITGA5, ITGA6, ITGA7, ITGA8, ITGA9, ITGA10, ITGA11, ITGAV) + ITGB1 group (ITGB1, ITGB3, ITGB4, ITGB5, ITGB6, ITGB7, ITGB8) binds ACTB/ACTG1.
* SSPN binds the complex of SGCD + SGCG/SGCZ + SGCB + SGCA/SGCE.
* CAV3 binds NOS1.
* NOS1 binds the complex of SNTA1/SNTB2/SNTB1 + DTNA + DMD.
* TNNC1 binds TNNI3 and TNNT2.
* TNNT2 binds TNNI3 and TPM1 group (TPM1, TPM2, TPM3, TPM4, 129083659 [TPM2], 129069818 [TPM3]).
* TNNI3 binds ACTC1.
* ACTC1 binds TPM1 group and 129074142 [MYH6_7].
* 129074142 [MYH6_7] binds MYL3 and MYL2.
* MYBPC3 binds 129074142 [MYH6_7].

## Genes
* TNF (129066972): tumor necrosis factor [K03156]
* ADRB1 (129077320): beta-1 adrenergic receptor [K04141]
* PRKACA (129061554): cAMP-dependent protein kinase catalytic subunit alpha [K04345; EC 2.7.11.11]
* PRKACB (129065641): cAMP-dependent protein kinase catalytic subunit beta isoform X1 [K04345; EC 2.7.11.11]
* GNAS (129070595): guanine nucleotide-binding protein G(s) subunit alpha isoforms XLas isoform X1 [K04632]
* 129070597: neuroendocrine secretory protein 55-like [K04632]
* CACNA1C (129073529): voltage-dependent L-type calcium channel subunit alpha-1C [K04850]
* CACNA1D (129088299): voltage-dependent L-type calcium channel subunit alpha-1D isoform X1 [K04851]
* CACNA1F (129065030): LOW QUALITY PROTEIN: voltage-dependent L-type calcium channel subunit alpha-1F [K04853]
* CACNA1S (129072943): voltage-dependent L-type calcium channel subunit alpha-1S [K04857]
* CACNA2D1 (129063313): voltage-dependent calcium channel subunit alpha-2/delta-1 [K04858]
* CACNA2D2 (129087701): voltage-dependent calcium channel subunit alpha-2/delta-2 isoform X1 [K04859]
* CACNA2D3 (129088134): voltage-dependent calcium channel subunit alpha-2/delta-3 [K04860]
* CACNA2D4 (129073524): voltage-dependent calcium channel subunit alpha-2/delta-4 [K04861]
* CACNB1 (129086875): LOW QUALITY PROTEIN: voltage-dependent L-type calcium channel subunit beta-1 [K04862]
* CACNB2 (129086480): voltage-dependent L-type calcium channel subunit beta-2 isoform X1 [K04863]
* CACNB3 (129084880): voltage-dependent L-type calcium channel subunit beta-3 isoform X1 [K04864]
* CACNB4 (129061885): voltage-dependent L-type calcium channel subunit beta-4 isoform X1 [K04865]
* CACNG1 (129070228): voltage-dependent calcium channel gamma-1 subunit [K04866]
* CACNG2 (129071330): voltage-dependent calcium channel gamma-2 subunit [K04867]
* CACNG3 (129076792): voltage-dependent calcium channel gamma-3 subunit [K04868]
* CACNG4 (129070226): voltage-dependent calcium channel gamma-4 subunit [K04869]
* CACNG5 (129070227): voltage-dependent calcium channel gamma-5 subunit [K04870]
* CACNG6 (129081583): voltage-dependent calcium channel gamma-6 subunit [K04871]
* CACNG7 (129081585): voltage-dependent calcium channel gamma-7 subunit [K04872]
* CACNG8 (129081584): voltage-dependent calcium channel gamma-8 subunit [K04873]
* RYR2 (129079449): ryanodine receptor 2 [K04962]
* IGF1 (129071377): insulin-like growth factor I isoform X1 [K05459]
* LAMA2 (129067768): laminin subunit alpha-2 [K05637]
* LAMA1 (129081686): laminin subunit alpha-1 [K05637]
* ACTB (129069129): actin, cytoplasmic 1 [K05692]
* ACTG1 (129086550): actin, cytoplasmic 2 [K05692]
* ITGB1 (129077762): integrin beta-1 isoform X1 [K05719]
* SLC8A3 (129065929): sodium/calcium exchanger 3 isoform X1 [K05849]
* SLC8A1 (129065939): sodium/calcium exchanger 1 isoform X1 [K05849]
* SLC8A2 (129082780): sodium/calcium exchanger 2 isoform X1 [K05849]
* PLN (129067734): cardiac phospholamban [K05852]
* ATP2A3 (129072376): sarcoplasmic/endoplasmic reticulum calcium ATPase 3 isoform X1 [K05853; EC 7.2.2.10]
* ATP2A1 (129078083): sarcoplasmic/endoplasmic reticulum calcium ATPase 1 isoform X1 [K05853; EC 7.2.2.10]
* ATP2A2 (129087287): sarcoplasmic/endoplasmic reticulum calcium ATPase 2 [K05853; EC 7.2.2.10]
* TNNC1 (129088521): troponin C, slow skeletal and cardiac muscles [K05865]
* DAG1 (129087686): dystroglycan 1 [K06265]
* ITGA2B (129086601): integrin alpha-IIb [K06476]
* ITGA1 (129071984): integrin alpha-1 [K06480]
* ITGA2 (129071985): integrin alpha-2 [K06481]
* ITGA3 (129080131): integrin alpha-3 isoform X1 [K06482]
* ITGA4 (129061652): integrin alpha-4 isoform X1 [K06483]
* ITGA5 (129084791): integrin alpha-5 [K06484]
* ITGA6 (129061843): integrin alpha-6 isoform X1 [K06485]
* ITGAV (129061828): integrin alpha-V isoform X1 [K06487]
* ITGB3 (129071582): integrin beta-3 isoform X1 [K06493]
* ITGB4 (129086641): integrin beta-4 isoform X1 [K06525]
* ITGA7 (129084786): integrin alpha-7 isoform X1 [K06583]
* ITGA8 (129086739): integrin alpha-8 [K06584]
* ITGA9 (129088223): integrin alpha-9 [K06585]
* ITGA10 (129062200): integrin alpha-10 isoform X1 [K06586]
* ITGA11 (129063240): integrin alpha-11 [K06587]
* ITGB5 (129071820): integrin beta-5 isoform X1 [K06588]
* ITGB6 (129061630): integrin beta-6 isoform X1 [K06589]
* ITGB7 (129084815): integrin beta-7 [K06590]
* ITGB8 (129063424): integrin beta-8 [K06591]
* 129064951: immunoglobulin heavy chain [K06856]
* DES (129080323): desmin [K07610]
* ADCY1 (129068928): adenylate cyclase type 1 [K08041; EC 4.6.1.1]
* ADCY2 (129074539): adenylate cyclase type 2 isoform X1 [K08042; EC 4.6.1.1]
* ADCY3 (129067273): adenylate cyclase type 3 [K08043; EC 4.6.1.1]
* ADCY4 (129074168): adenylate cyclase type 4 [K08044; EC 4.6.1.1]
* ADCY5 (129071827): adenylate cyclase type 5 [K08045; EC 4.6.1.1]
* ADCY6 (129084881): adenylate cyclase type 6 [K08046; EC 4.6.1.1]
* ADCY7 (129068161): adenylate cyclase type 7 [K08047; EC 4.6.1.1]
* ADCY8 (129084082): adenylate cyclase type 8 [K08048; EC 4.6.1.1]
* ADCY9 (129083643): adenylate cyclase type 9 [K08049; EC 4.6.1.1]
* TPM3 (129062248): tropomyosin alpha-3 chain isoform X1 [K09290]
* 129069818: LOW QUALITY PROTEIN: tropomyosin alpha-3 chain-like [K09290]
* AGT (129073055): angiotensinogen [K09821]
* MYL2 (129087184): myosin regulatory light chain 2, ventricular/cardiac muscle isoform [K10351]
* DMD (129065278): dystrophin [K10366]
* TPM1 (129064196): tropomyosin alpha-1 chain isoform X1 [K10373]
* TPM2 (129079432): tropomyosin beta chain isoform X1 [K10374]
* 129083659: tropomyosin beta chain-like [K10374]
* TPM4 (129074943): tropomyosin alpha-4 chain isoform X1 [K10375]
* TNNI3 (129082456): troponin I, cardiac muscle [K12044]
* TNNT2 (129072860): LOW QUALITY PROTEIN: troponin T, cardiac muscle [K12045]
* ACTC1 (129064378): actin, alpha cardiac muscle 1 [K12314]
* SGCD (129066516): delta-sarcoglycan [K12563]
* SGCG (129080965): gamma-sarcoglycan [K12564]
* SGCA (129080136): alpha-sarcoglycan [K12565]
* SGCB (129077628): beta-sarcoglycan [K12566]
* MYBPC3 (129081470): myosin-binding protein C, cardiac-type [K12568]
* EMD (129074342): emerin [K12569]
* LMNA (129062398): lamin isoform X1 [K12641]
* MYL3 (129087771): myosin light chain 3 [K12749]
* CAV3 (129088407): caveolin-3 [K12959]
* NOS1 (129087355): nitric oxide synthase, brain [K13240; EC 1.14.13.39]
* TGFB1 (129076675): transforming growth factor beta-1 proprotein [K13375]
* TGFB2 (129072973): transforming growth factor beta-2 proprotein isoform X1 [K13376]
* TGFB3 (129065729): transforming growth factor beta-3 proprotein [K13377]
* 129074142: myosin-6 isoform X1 [K17751]
* SSPN (129084966): sarcospan [K22194]
* SNTA1 (129070768): alpha-syntrophin [K24063]
* SNTB2 (129075240): beta-syntrophin [K24064]
* SNTB1 (129084302): beta-syntrophin [K24064]
* DTNA (129078669): dystrobrevin alpha [K26998]
* SGCE (129062956): epsilon-sarcoglycan [K27061]
* SGCZ (129064692): zeta-sarcoglycan [K27062]
